A KEGG organism pathway
Organism: Gallionella capsiferriformans (Prokaryotes > Bacteria > Betaproteobacteria > Gallionella)
Projected from a reference pathway through KEGG orthologs, so not all of it need apply to this organism.

Reaction sequence 1 (genes listed for only part of it)
1) Acetyl-CoA => Pyruvate. 2 Reduced ferredoxin + Acetyl-CoA + CO2 + 2 H+ <=> 2 Oxidized ferredoxin + Pyruvate + CoA (R01196, EC 1.2.7.1). Catalysed by pyruvate ferredoxin oxidoreductase alpha subunit: Galf_0061; pyruvate ferredoxin oxidoreductase beta subunit: Galf_0060; pyruvate ferredoxin oxidoreductase gamma subunit: Galf_0062.
2) Pyruvate => Phosphoenolpyruvate. ATP + Pyruvate + H2O <=> AMP + Phosphoenolpyruvate + Orthophosphate (R00199, EC 2.7.9.2). Catalysed by pyruvate, water dikinase: Galf_2563.
3) Phosphoenolpyruvate => Oxaloacetate. Orthophosphate + Oxaloacetate <=> H2O + Phosphoenolpyruvate + CO2 (R00345, EC 4.1.1.31). Catalysed by phosphoenolpyruvate carboxylase: Galf_2512.
4) Oxaloacetate => (S)-Malate. (S)-Malate + NAD+ <=> Oxaloacetate + NADH + H+ (R00342, EC 1.1.1.37). Catalysed by malate dehydrogenase: Galf_1330.
5) (S)-Malate <=> Fumarate. (S)-Malate <=> Fumarate + H2O (R01082, EC 4.2.1.2). Catalysed by fumarate hydratase, class I: Galf_1175; fumarate hydratase, class II: Galf_2059.
6) Fumarate <=> Succinate. Quinone + Succinate <=> Hydroquinone + Fumarate (R02164, EC 1.3.5.1). Catalysed by succinate dehydrogenase flavoprotein subunit: Galf_1333; succinate dehydrogenase iron-sulfur subunit: Galf_1334; succinate dehydrogenase cytochrome b subunit: Galf_1331; succinate dehydrogenase membrane anchor subunit: Galf_1332.
7) Succinate => Succinyl-CoA. ATP + Succinate + CoA <=> ADP + Orthophosphate + Succinyl-CoA (R00405, EC 6.2.1.5). Catalysed by succinyl-CoA synthetase alpha subunit: Galf_2559; succinyl-CoA synthetase beta subunit: Galf_2560.
8) Succinyl-CoA => 2-Oxoglutarate. Reaction R01197. No gene is listed for this step.
9) 2-Oxoglutarate => Isocitrate. Isocitrate + NADP+ <=> 2-Oxoglutarate + CO2 + NADPH + H+ (R00267, EC 1.1.1.42). Catalysed by isocitrate dehydrogenase: Galf_2246.
10) Isocitrate => cis-Aconitate. Isocitrate <=> cis-Aconitate + H2O (R01900, EC 4.2.1.3). Catalysed by aconitate hydratase A / 2-methylisocitrate dehydratase: Galf_1209.
11) cis-Aconitate => Citrate. Citrate <=> cis-Aconitate + H2O (R01325, EC 4.2.1.3). Catalysed by aconitate hydratase A / 2-methylisocitrate dehydratase: Galf_1209.
12) Citrate => (3S)-Citryl-CoA. Reaction R01322. No gene is listed for this step.
13) (3S)-Citryl-CoA => Oxaloacetate + Acetyl-CoA. Reaction R00354. No gene is listed for this step.

Further reactions
  Acetyl-CoA => Malonyl-CoA. ATP + Acetyl-CoA + HCO3- <=> ADP + Orthophosphate + Malonyl-CoA (R00742, EC 6.4.1.2). Catalysed by acetyl-CoA carboxylase, biotin carboxylase subunit: Galf_2882; acetyl-CoA carboxylase carboxyl transferase subunit alpha: Galf_1401; acetyl-CoA carboxylase carboxyl transferase subunit beta: Galf_0501; acetyl-CoA carboxylase biotin carboxyl carrier protein: Galf_2880.
  L-erythro-3-Methylmalyl-CoA => 2-Methylfumaryl-CoA. L-erythro-3-Methylmalyl-CoA <=> 2-Methylfumaryl-CoA + H2O (R05076, EC 4.2.1.148). Catalysed by 2-methylfumaryl-CoA hydratase: Galf_0005.
  10-Formyltetrahydrofolate => 5,10-Methenyltetrahydrofolate. 5,10-Methenyltetrahydrofolate + H2O <=> 10-Formyltetrahydrofolate + H+ (R01655, EC 3.5.4.9). Catalysed by methylenetetrahydrofolate dehydrogenase (NADP+) / methenyltetrahydrofolate cyclohydrolase: Galf_1236.
  5,10-Methenyltetrahydrofolate => 5,10-Methylenetetrahydrofolate. 5,10-Methylenetetrahydrofolate + NADP+ <=> 5,10-Methenyltetrahydrofolate + NADPH (R01220, EC 1.5.1.5). Catalysed by methylenetetrahydrofolate dehydrogenase (NADP+) / methenyltetrahydrofolate cyclohydrolase: Galf_1236.
  5,10-Methylenetetrahydrofolate => 5-Methyltetrahydrofolate. 5-Methyltetrahydrofolate + NAD+ <=> 5,10-Methylenetetrahydrofolate + NADH + H+ (R07168, EC 1.5.1.54). Catalysed by methylenetetrahydrofolate reductase (NADH): Galf_2647.
  Acetyl phosphate <=> Acetate. ATP + Acetate <=> ADP + Acetyl phosphate (R00315, EC 2.7.2.1). Catalysed by acetate kinase: Galf_1758.
  Acetate => Acetyl-CoA. ATP + Acetate + CoA <=> AMP + Diphosphate + Acetyl-CoA (R00235, EC 6.2.1.1). Catalysed by acetyl-CoA synthetase: Galf_0009, Galf_2208.

Compounds on the reference map, across all species
CO2; Pyruvate; Acetyl-CoA; 2-Oxoglutarate; Acetate; Oxaloacetate; Succinate; Glyoxylate; Formate; Phosphoenolpyruvate; Malonyl-CoA; Succinyl-CoA; Propanoyl-CoA; Tetrahydrofolate; Fumarate; 5,10-Methylenetetrahydrofolate; (S)-Malate; Citrate; 3-Oxopropanoate; Acetyl phosphate; Succinate semialdehyde; 10-Formyltetrahydrofolate; CO; HCO3-; Isocitrate; Acetoacetyl-CoA; cis-Aconitate; 5-Methyltetrahydrofolate; 5,10-Methenyltetrahydrofolate; (3S)-Citryl-CoA; (S)-Methylmalonyl-CoA; Crotonoyl-CoA; Propenoyl-CoA; 4-Hydroxybutanoic acid; (3S)-Citramalyl-CoA; 3-Hydroxypropanoate; (S)-3-Hydroxybutanoyl-CoA; (R)-Methylmalonyl-CoA; L-Malyl-CoA; 3-Hydroxypropionyl-CoA; L-erythro-3-Methylmalyl-CoA; 2-Methylfumaryl-CoA; 4-Hydroxybutyryl-CoA; 3-Methylfumaryl-CoA

This pathway is Carbon fixation pathways in prokaryotes - Gallionella capsiferriformans.
KEGG pathway gca00720
Class: Metabolism > Energy metabolism

Carbon fixation is an important pathway for autotrophs living in various environments. Plants and cyanobacteria fix CO2 as organic compounds using solar energy mainly by the reductive pentose phosphate cycle (also called Calvin cycle, Calvin-Benson cycle, or Calvin-Benson-Bassham cycle). There are, at least, five additional carbon fixation pathways known to exist in autotrophic bacteria and archaea, which differ in reducing compounds, energy source, and oxygen sensitivity of enzymes. (i) The reductive citric acid cycle (Arnon-Buchanan cycle) is found in microaerophiles and anaerobes, such as green sulfur bacteria. In one complete turn of this cycle, four molecules of CO2 are fixed by the enzymes that are sensitive to oxygen, resulting in the production of one molecule of oxaloacetate, which is itself an intermediate of the cycle. (ii) The reductive acetyl-CoA pathway (Wood-Ljungdahl pathway) is found in strictly anaerobic bacteria and archaea (Proteobacteria, Planctomycetes, Spirochaetes, and Euryarchaeota), some of which are methane-forming. A bifunctional enzyme, carbon monoxide dehydrogenase/acetyl-CoA synthase, catalyzes the reactions from CO2 to CO and from CO2 to a methyl group, and then to generate acetyl-CoA. (iii) The 3-hydroxypropionate bicycle is found in some green non-sulphur bacteria of the family Chloroflexaceae. In one complete turn of this bicycle, three molecules of bicarbonate are converted into one molecule of pyruvate. In addition, this bicycle provides the secondary benefit of useful intermediates for biosynthesis: acetyl-CoA, glyoxylate, and succinyl-CoA. (iv) The hydroxypropionate-hydroxybutyrate cycle is found in aerobic Crenarchaeota, Acidianus, Metallosphaera, and Sulfolobales. Some of the intermediates and the carboxylation reactions are the same as in the 3-hydroxypropionate bicycle. One complete turn of this cycle generates two molecules of acetyl-CoA, one of which is reutilized in the the cycle and the other is removed for cell material biosynthesis. (v) The dicarboxylate-hydroxybutyrate cycle was named after its intermediates: succinate (a kind of dicarboxylate) and hydroxybutyrate. This cycle has been found only in Ignicoccus hospitals, a strictly anaerobic hyperthermophilic archaea. Recent genome study suggests that this cycle may exist in Desulfurococcales (to which Ignicoccus belongs) and Thermoproteales (a taxon close to the origin of archaea). The first half of the cycle, from acetyl-CoA to succinate-CoA, corresponds to the reductive citric acid cycle and the latter half of the cycle, from succinate-CoA to two molecules of acetyl-CoA, corresponds to the hydroxypropionate-hydroxybutyrate cycle.

Related pathways
  Carbon fixation by Calvin cycle
